Pyridoxine 5'-phosphate biosynthesis in Sphingomonas changnyeongensis

Class: Cofactor biosynthesis. Proteins placed by automatic annotation (unreviewed entries).

Sub-pathway: pyridoxine 5'-phosphate from D-erythrose 4-phosphate
Step 5 of 5: pyridoxine 5'-phosphate synthase (EC 2.6.99.2). Genes: pdxJ (GVO57_02685, A0A7Z2NVC4)
  3-amino-2-oxopropyl phosphate + 1-deoxy-D-xylulose 5-phosphate = pyridoxine 5'-phosphate + phosphate + 2 H2O + H(+) [RHEA:15265]
